A KEGG organism pathway
Organism: Leopardus geoffroyi (Geoffroy's cat) (Eukaryotes > Animals > Mammals > Carnivora)
Derived from the reference map by orthology, which does not show that the pathway is active here.

## Reaction sequence 1
1) Pyruvate + Thiamin diphosphate => 2-(alpha-Hydroxyethyl)thiamine diphosphate. Pyruvate + Thiamin diphosphate <=> 2-(alpha-Hydroxyethyl)thiamine diphosphate + CO2 (R00014, EC 1.2.4.1). Catalysed by pyruvate dehydrogenase E1 component subunit alpha: PDHA2 (123595100), PDHA1 (123595355); pyruvate dehydrogenase E1 component subunit beta: PDHB (123605796).
2) 2-(alpha-Hydroxyethyl)thiamine diphosphate + Enzyme N6-(lipoyl)lysine <=> [Dihydrolipoyllysine-residue acetyltransferase] S-acetyldihydrolipoyllysine + Thiamin diphosphate (R03270, EC 1.2.4.1). Catalysed by pyruvate dehydrogenase E1 component subunit alpha: PDHA2, PDHA1; pyruvate dehydrogenase E1 component subunit beta: PDHB.
3) [Dihydrolipoyllysine-residue acetyltransferase] S-acetyldihydrolipoyllysine <=> Acetyl-CoA + Enzyme N6-(dihydrolipoyl)lysine. Acetyl-CoA + Enzyme N6-(dihydrolipoyl)lysine <=> CoA + [Dihydrolipoyllysine-residue acetyltransferase] S-acetyldihydrolipoyllysine (R02569, EC 2.3.1.12). Catalysed by pyruvate dehydrogenase E2 component (dihydrolipoyllysine-residue acetyltransferase): DLAT (123600649).
Alternative to steps 1-3: Pyruvate => Acetyl-CoA. Pyruvate + CoA + NAD+ <=> Acetyl-CoA + CO2 + NADH + H+ (R00209, EC 1.2.1.104). Catalysed by pyruvate dehydrogenase E1 component subunit alpha: PDHA2, PDHA1; pyruvate dehydrogenase E1 component subunit beta: PDHB; dihydrolipoyl dehydrogenase: DLD (123606285); pyruvate dehydrogenase E2 component (dihydrolipoyllysine-residue acetyltransferase): DLAT.
4) Enzyme N6-(dihydrolipoyl)lysine <=> Enzyme N6-(lipoyl)lysine. Enzyme N6-(dihydrolipoyl)lysine + NAD+ <=> Enzyme N6-(lipoyl)lysine + NADH + H+ (R07618, EC 1.8.1.4). Catalysed by dihydrolipoyl dehydrogenase: DLD.

## Further reactions
(S)-Malate <=> Pyruvate + CO2. (S)-Malate + NADP+ <=> Pyruvate + CO2 + NADPH + H+ (R00216, EC 1.1.1.40). Catalysed by malate dehydrogenase (oxaloacetate-decarboxylating)(NADP+): ME3 (123601057), ME1 (123608677).
Oxaloacetate <=> (S)-Malate. (S)-Malate + NAD+ <=> Oxaloacetate + NADH + H+ (R00342, EC 1.1.1.37). Catalysed by malate dehydrogenase: MDH1 (123580851); malate dehydrogenase: MDH2 (123588952).
Phosphoenolpyruvate => Pyruvate. ATP + Pyruvate <=> ADP + Phosphoenolpyruvate (R00200, EC 2.7.1.40). Catalysed by pyruvate kinase isozymes R/L: PKLR (123585836).
Acetyl phosphate => Acetate. Acetyl phosphate + H2O <=> Acetate + Orthophosphate (R00317, EC 3.6.1.7). Catalysed by acylphosphatase: ACYP2 (123580782), ACYP1 (123584089).
Acetyl-CoA => Acetate. Acetyl-CoA + H2O <=> CoA + Acetate (R00227, EC 3.1.2.1). Catalysed by acetyl-CoA hydrolase: ACOT12 (123607622).
Acetate <=> Acetyl adenylate. ATP + Acetate <=> Diphosphate + Acetyl adenylate (R00316, EC 6.2.1.1). Catalysed by acetyl-CoA synthetase: ACSS2 (123579578), ACSS1 (123580585).
Acetyl adenylate <=> Acetyl-CoA. Acetyl adenylate + CoA <=> AMP + Acetyl-CoA (R00236, EC 6.2.1.1). Catalysed by acetyl-CoA synthetase: ACSS2, ACSS1.
Acetyl-CoA => Acetoacetyl-CoA. 2 Acetyl-CoA <=> CoA + Acetoacetyl-CoA (R00238, EC 2.3.1.9). Catalysed by acetyl-CoA C-acetyltransferase: ACAT1 (123600604), ACAT2 (123609251).
(S)-Malate <=> Pyruvate. (S)-Malate + NAD+ <=> Pyruvate + CO2 + NADH + H+ (R00214, EC 1.1.1.38). Catalysed by malate dehydrogenase (oxaloacetate-decarboxylating): ME2 (123587752).
Pyruvate => Oxaloacetate. ATP + Pyruvate + HCO3- <=> ADP + Orthophosphate + Oxaloacetate (R00344, EC 6.4.1.1). Catalysed by pyruvate carboxylase: PC (123601967).
Acetyl-CoA => Malonyl-CoA. ATP + Acetyl-CoA + HCO3- <=> ADP + Orthophosphate + Malonyl-CoA (R00742, EC 6.4.1.2). Catalysed by acetyl-CoA carboxylase / biotin carboxylase 2: ACACB (123588317); acetyl-CoA carboxylase / biotin carboxylase 1: ACACA (123604473).
(R)-Lactate => Pyruvate. (R)-Lactate + 2 Ferricytochrome c <=> Pyruvate + 2 Ferrocytochrome c + 2 H+ (R00197, EC 1.1.2.4). Catalysed by D-lactate dehydrogenase (cytochrome): LDHD (123579455).
Phosphoenolpyruvate => Pyruvate. Nucleoside triphosphate + Pyruvate <=> NDP + Phosphoenolpyruvate (R02320, EC 2.7.1.40). Catalysed by pyruvate kinase isozymes R/L: PKLR.
Oxaloacetate <=> Phosphoenolpyruvate. GTP + Oxaloacetate <=> GDP + Phosphoenolpyruvate + CO2 (R00431, EC 4.1.1.32). Catalysed by phosphoenolpyruvate carboxykinase (GTP): PCK1 (123579948), PCK2 (123583427).
Oxaloacetate <=> Phosphoenolpyruvate. ITP + Oxaloacetate <=> IDP + Phosphoenolpyruvate + CO2 (R00726, EC 4.1.1.32). Catalysed by phosphoenolpyruvate carboxykinase (GTP): PCK1, PCK2.
(S)-Malate <=> Fumarate. (S)-Malate <=> Fumarate + H2O (R01082, EC 4.2.1.2). Catalysed by fumarate hydratase, class II: FH (123585204).
(S)-Lactate <=> Pyruvate. (S)-Lactate + NAD+ <=> Pyruvate + NADH + H+ (R00703, EC 1.1.1.27). Catalysed by L-lactate dehydrogenase: LDHB (123589948), 123601459.
Ethanol <=> Acetaldehyde. Ethanol + NADP+ <=> Acetaldehyde + NADPH + H+ (R00746, EC 1.1.1.2). Catalysed by alcohol dehydrogenase (NADP+): AKR1A1 (123597802).
Acetaldehyde <=> Acetate. Acetaldehyde + NAD+ + H2O <=> Acetate + NADH + H+ (R00710, EC 1.2.1.3). Catalysed by aldehyde dehydrogenase (NAD+): ALDH16A1 (123578042), ALDH2 (123587325), ALDH1B1 (123592950), ALDH3A2 (123603084); aldehyde dehydrogenase family 9 member A1: ALDH9A1 (123586352); aldehyde dehydrogenase family 7 member A1: ALDH7A1 (123602943).
Ethanol <=> Acetaldehyde. Ethanol + NAD+ <=> Acetaldehyde + NADH + H+ (R00754, EC 1.1.1.1). Catalysed by S-(hydroxymethyl)glutathione dehydrogenase / alcohol dehydrogenase: 123595007; alcohol dehydrogenase 1/7: 123594983; alcohol dehydrogenase 4: ADH4 (123595002).
(R)-S-Lactoylglutathione => (R)-Lactate. (R)-S-Lactoylglutathione + H2O <=> Glutathione + (R)-Lactate (R01736, EC 3.1.2.6). Catalysed by hydroxyacylglutathione hydrolase: HAGH (123589789).
(R)-Lactaldehyde <=> Methylglyoxal. (R)-Lactaldehyde + NAD+ <=> Methylglyoxal + NADH + H+ (R02527, EC 1.1.1.79). Catalysed by glyoxylate/hydroxypyruvate reductase: GRHPR (123593368).
(R)-S-Lactoylglutathione <=> Methylglyoxal. (R)-S-Lactoylglutathione <=> Glutathione + Methylglyoxal (R02530, EC 4.4.1.5). Catalysed by lactoylglutathione lyase: GLO1 (123608320).

The pathway described above: Pyruvate metabolism - Leopardus geoffroyi (Geoffroy's cat)
KEGG pathway lgf00620
Class: Metabolism > Carbohydrate metabolism

## Modules complete in this genome
Pyruvate oxidation, pyruvate => acetyl-CoA (M00307)
